1,6-anhydro-N-acetylmuramate degradation in Streptomyces gilvosporeus

Class: Amino-sugar metabolism. Proteins placed by automatic annotation (unreviewed entries).

Member: anhydro-N-acetylmuramic acid kinase (EC 2.7.1.170). Genes: anmK (B1H19_00525, A0A1V0U1U1)
  1,6-anhydro-N-acetyl-beta-muramate + ATP + H2O = N-acetyl-D-muramate 6-phosphate + ADP + H(+) [RHEA:24952]
